Organism: Homo sapiens

Predicted complexes listed under this subunit:
- [this subunit], MUSTN1 [hu.MAP3]

Subunit: NUPR1